Pathway: Arachidonic acid metabolism - Capra hircus (goat)
KEGG pathway chx00590
Organism: Capra hircus (goat) (Eukaryotes > Animals > Mammals > Artiodactyla)
Derived from the reference map by orthology, which does not show that the pathway is active here.
Class: Metabolism > Lipid metabolism

Reactions:
  Phosphatidylcholine <=> Arachidonate. Phosphatidylcholine + H2O <=> 1-Acyl-sn-glycero-3-phosphocholine + Arachidonate (R01317, EC 3.1.1.4). Catalysed by secretory phospholipase A2: PLA2G2C (102168220), 102168673, PLA2G5 (102169713), PLA2G3 (102169892), 102170006, PLA2G2A (102170280), 102170564, PLA2G1B (102172088), 102172230, PLA2G12B (102178699), PLA2G12A (102184325), PLA2G2F (102191660), PLA2G2E (106503219), 108633234; phospholipase B1, membrane-associated: PLB1 (102171250); cytosolic phospholipase A2: 102175216, PLA2G4A (102178930), PLA2G4E (102187595), PLA2G4D (102187867), PLA2G4F (102188141); calcium-independent phospholipase A2: PLA2G6 (102182111); HRAS-like suppressor 3: 102174470, 102176672, 102189031, 108634204, 108634205.
  Arachidonate => Prostaglandin G2. Arachidonate + 2 Oxygen <=> Prostaglandin G2 (R01590, EC 1.14.99.1). Catalysed by prostaglandin-endoperoxide synthase 1: PTGS1 (102170328); prostaglandin-endoperoxide synthase 2: PTGS2 (100860905).
  Prostaglandin G2 => Prostaglandin H2. Prostaglandin H2 + Acceptor + H2O <=> Prostaglandin G2 + Reduced acceptor (R00073, EC 1.14.99.1). Catalysed by prostaglandin-endoperoxide synthase 1: PTGS1; prostaglandin-endoperoxide synthase 2: PTGS2.
  Prostaglandin F2alpha => 15-Keto-prostaglandin F2alpha. Prostaglandin F2alpha + NAD+ <=> 15-Keto-prostaglandin F2alpha + NADH + H+ (R02683, EC 1.1.1.141). Catalysed by 15-hydroxyprostaglandin dehydrogenase (NAD): HPGD (102172997).
  Prostaglandin H2 <=> Prostaglandin E2 (R02265, EC 5.3.99.3). Catalysed by microsomal prostaglandin-E synthase 2: PTGES2 (102172909); microsomal prostaglandin-E synthase 1: PTGES (102181874); cytosolic prostaglandin-E synthase: PTGES3 (102191500).
  Prostaglandin E2 => (5Z,13E)-11alpha-Hydroxy-9,15-dioxoprost-5,13-dienoate. Prostaglandin E2 + NAD+ <=> (5Z,13E)-11alpha-Hydroxy-9,15-dioxoprost-5,13-dienoate + NADH + H+ (R02580, EC 1.1.1.141). Catalysed by 15-hydroxyprostaglandin dehydrogenase (NAD): HPGD.
  (5Z,13E)-11alpha-Hydroxy-9,15-dioxoprost-5,13-dienoate => (5Z)-11alpha-Hydroxy-9,15-dioxoprostanoate. (5Z)-11alpha-Hydroxy-9,15-dioxoprostanoate + NAD+ <=> (5Z,13E)-11alpha-Hydroxy-9,15-dioxoprost-5,13-dienoate + NADH + H+ (R04556, EC 1.3.1.48). Catalysed by prostaglandin reductase 3: PTGR3 (102179437); prostaglandin reductase 1: PTGR1 (102190414); prostaglandin reductase 2: PTGR2 (102185749).
  (5Z,13E)-11alpha-Hydroxy-9,15-dioxoprost-5,13-dienoate => (5Z)-11alpha-Hydroxy-9,15-dioxoprostanoate. (5Z)-11alpha-Hydroxy-9,15-dioxoprostanoate + NADP+ <=> (5Z,13E)-11alpha-Hydroxy-9,15-dioxoprost-5,13-dienoate + NADPH + H+ (R04557, EC 1.3.1.48). Catalysed by prostaglandin reductase 3: PTGR3; prostaglandin reductase 1: PTGR1; prostaglandin reductase 2: PTGR2.
  Prostaglandin E2 => Prostaglandin F2alpha. Prostaglandin F2alpha + NADP+ <=> Prostaglandin E2 + NADPH + H+ (R02581, EC 1.1.1.184, 1.1.1.189). Catalysed by carbonyl reductase 1: 102172669, 102178311, 108633281; carbonyl reductase 2: 106503208; carbonyl reductase 3: CBR3 (102173507).
  Prostaglandin H2 <=> Prostaglandin D2 (R02266, EC 5.3.99.2). Catalysed by prostaglandin-H2 D-isomerase: 106502686; prostaglandin-H2 D-isomerase / glutathione transferase: HPGDS (102191223).
  Prostaglandin D2 => 11-epi-Prostaglandin F2alpha. 11-epi-Prostaglandin F2alpha + NADP+ <=> Prostaglandin D2 + H+ + NADPH (R02799, EC 1.1.1.188). Catalysed by aldo-keto reductase family 1 member C3: 102176340, 102176622, 102177638, 102186942, 102187204, 102187504, 102187932, 102188418, 102188684, 102189109, 102189495, 102190498.
  Prostaglandin H2 <=> Prostaglandin I2 (R02267, EC 5.3.99.4). Catalysed by prostacyclin synthase: PTGIS (100860894).
  Prostaglandin H2 <=> Thromboxane A2 (R02268, EC 5.3.99.5). Catalysed by thromboxane-A synthase: TBXAS1 (102178240).
  Prostaglandin H2 => Prostaglandin F2alpha. Thioredoxin + Prostaglandin H2 <=> Thioredoxin disulfide + Prostaglandin F2alpha (R09506, EC 1.11.1.20). Catalysed by prostamide/prostaglandin F2alpha synthase: PRXL2B (102184926).
  Arachidonate => 15(S)-HPETE. Arachidonate + Oxygen <=> 15(S)-HPETE (R01593, EC 1.13.11.33). Catalysed by arachidonate 15-lipoxygenase: 102178853, 102179132; arachidonate 15-lipoxygenase (second type) / 8-lipoxygenase (S-type): 102169702.
  15(S)-HPETE => (15S)-15-Hydroxy-5,8,11-cis-13-trans-eicosatetraenoate. 2 Glutathione + 15(S)-HPETE <=> Glutathione disulfide + (15S)-15-Hydroxy-5,8,11-cis-13-trans-eicosatetraenoate + H2O (R07035, EC 1.11.1.12). Catalysed by phospholipid-hydroperoxide glutathione peroxidase: GPX4 (100860867).
  15(S)-HPETE <=> 15H-11,12-EETA (R07042, EC 1.14.14.1). Catalysed by cytochrome P450 family 2 subfamily C: CYP2C89 (100861186), CYP2C81 (102169851), 102180722, CYP2C87 (102185708), CYP2C90 (102185739), CYP2C88 (102188304), CYP2C320 (106503891), CYP2C82 (108633308); cytochrome P450 family 2 subfamily J: CYP2J29 (102184867), CYP2J28 (102190572), CYP2J26 (102190840), CYP2J30 (102191099).
  15H-11,12-EETA => 11,12,15-THETA. 15H-11,12-EETA + H2O <=> 11,12,15-THETA (R07044, EC 1.14.14.1). Catalysed by cytochrome P450 family 2 subfamily J: CYP2J29, CYP2J28, CYP2J26, CYP2J30.
  15(S)-HPETE <=> 11H-14,15-EETA (R07043, EC 1.14.14.1). Catalysed by cytochrome P450 family 2 subfamily C: CYP2C89, CYP2C81, 102180722, CYP2C87, CYP2C90, CYP2C88, CYP2C320, CYP2C82; cytochrome P450 family 2 subfamily J: CYP2J29, CYP2J28, CYP2J26, CYP2J30.
  11H-14,15-EETA => 11,14,15-THETA. 11H-14,15-EETA + H2O <=> 11,14,15-THETA (R07045, EC 1.14.14.1). Catalysed by cytochrome P450 family 2 subfamily J: CYP2J29, CYP2J28, CYP2J26, CYP2J30.
  Arachidonate => 5(S)-HPETE. Arachidonate + Oxygen <=> 5(S)-HPETE (R01595, EC 1.13.11.34). Catalysed by arachidonate 5-lipoxygenase: ALOX5 (102168425).
  5(S)-HPETE => Leukotriene A4. 5(S)-HPETE <=> Leukotriene A4 + H2O (R03058, EC 1.13.11.34). Catalysed by arachidonate 5-lipoxygenase: ALOX5.
  Leukotriene A4 => Leukotriene B4. Leukotriene A4 + H2O <=> Leukotriene B4 (R03057, EC 3.3.2.6). Catalysed by leukotriene-A4 hydrolase: LTA4H (102186092).
  Leukotriene B4 => 12-Keto-leukotriene B4. Leukotriene B4 + NAD+ <=> 12-Keto-leukotriene B4 + H+ + NADH (R03863, EC 1.3.1.48). Catalysed by prostaglandin reductase 3: PTGR3; prostaglandin reductase 1: PTGR1; prostaglandin reductase 2: PTGR2.
  Leukotriene B4 => 12-Keto-leukotriene B4. Leukotriene B4 + NADP+ <=> 12-Keto-leukotriene B4 + H+ + NADPH (R03864, EC 1.3.1.48). Catalysed by prostaglandin reductase 3: PTGR3; prostaglandin reductase 1: PTGR1; prostaglandin reductase 2: PTGR2.
  Leukotriene B4 => 20-OH-Leukotriene B4. Leukotriene B4 + [Reduced NADPH---hemoprotein reductase] + Oxygen <=> 20-OH-Leukotriene B4 + [Oxidized NADPH---hemoprotein reductase] + H2O (R03866, EC 1.14.14.94). Catalysed by phylloquinone omega-hydroxylase / docosahexaenoic acid omega-hydroxylase / leukotriene-B4 20-monooxygenase: 102183680.
  Leukotriene C4 => Leukotriene D4. Leukotriene C4 + H2O <=> Leukotriene D4 + L-Glutamate (R09875, EC 3.4.19.14). Catalysed by gamma-glutamyltranspeptidase / glutathione hydrolase / leukotriene-C4 hydrolase: GGT5 (102182719), GGT1 (102182996).
  5(S)-HPETE => 5(S)-HETE. 2 Glutathione + 5(S)-HPETE <=> Glutathione disulfide + 5(S)-HETE + H2O (R07034, EC 1.11.1.12). Catalysed by phospholipid-hydroperoxide glutathione peroxidase: GPX4.
  Arachidonate => 12(S)-HPETE. Arachidonate + Oxygen <=> 12(S)-HPETE (R01596, EC 1.13.11.31). Catalysed by arachidonate 12-lipoxygenase: 102178853, ALOX12 (102187263).
  12(S)-HPETE <=> Hepoxilin A3 (R07039, EC 5.4.4.7). Catalysed by hydroperoxy icosatetraenoate dehydratase/isomerase: ALOXE3 (102173227).
  12(S)-HPETE <=> Hepoxilin B3 (R07040, EC 5.4.4.7). Catalysed by hydroperoxy icosatetraenoate dehydratase/isomerase: ALOXE3.
  12(S)-HPETE => 12(S)-HETE. 2 Glutathione + 12(S)-HPETE <=> Glutathione disulfide + 12(S)-HETE + H2O (R13043, EC 1.11.1.12). Catalysed by phospholipid-hydroperoxide glutathione peroxidase: GPX4.
  12(S)-HPETE => 12-OxoETE. 12(S)-HPETE <=> 12-OxoETE + H2O (R13045, EC 4.2.1.152). Catalysed by hydroperoxy icosatetraenoate dehydratase/isomerase: ALOXE3.
  Arachidonate => 12(R)-HPETE. Arachidonate + Oxygen <=> 12(R)-HPETE (R07038, EC 1.13.11.-). Catalysed by arachidonate 12-lipoxygenase (R-type): ALOX12B (102172933).
  12(R)-HPETE => 12-OxoETE. 12(R)-HPETE <=> 12-OxoETE + H2O (R13044, EC 4.2.1.152). Catalysed by hydroperoxy icosatetraenoate dehydratase/isomerase: ALOXE3.
  Arachidonate => 20-HETE. Arachidonate + [Reduced NADPH---hemoprotein reductase] + Oxygen <=> 20-HETE + [Oxidized NADPH---hemoprotein reductase] + H2O (R07041, EC 1.14.14.80). Catalysed by long-chain fatty acid omega-monooxygenase: 102172133; long-chain fatty acid omega-monooxygenase: 102168409, 102172683, 102174619, 102178903, CYP4A41 (102181495), 108633240; phylloquinone omega-hydroxylase / docosahexaenoic acid omega-hydroxylase / leukotriene-B4 20-monooxygenase: 102183680.
  Arachidonate => 19(S)-HETE. Arachidonate + [Reduced NADPH---hemoprotein reductase] + Oxygen <=> 19(S)-HETE + [Oxidized NADPH---hemoprotein reductase] + H2O (R07046, EC 1.14.14.1, 1.14.14.80, 1.14.14.-). Catalysed by cytochrome P450 family 2 subfamily E1: CYP2E1 (102182294); cytochrome P450 family 2 subfamily J: CYP2J29, CYP2J28, CYP2J26, CYP2J30; long-chain fatty acid omega-monooxygenase: 102172133; long-chain fatty acid omega-monooxygenase: 102168409, 102172683, 102174619, 102178903, CYP4A41, 108633240.
  Arachidonate => 14,15-EET. Arachidonate + Oxygen + NADPH + H+ <=> 14,15-EET + NADP+ + H2O (R07048, EC 1.14.14.1). Catalysed by cytochrome P450 family 2 subfamily B: 102169213, CYP2B6 (102177329), 108633257, 108634920; cytochrome P450 family 2 subfamily C: CYP2C89, CYP2C81, 102180722, CYP2C87, CYP2C90, CYP2C88, CYP2C320, CYP2C82; cytochrome P450 family 2 subfamily J: CYP2J29, CYP2J28, CYP2J26, CYP2J30.
  14,15-EET => 14,15-DHET. 14,15-EET + H2O <=> 14,15-DHET (R07108, EC 3.3.2.10). Catalysed by soluble epoxide hydrolase / lipid-phosphate phosphatase: EPHX2 (102185835).
  Arachidonate => 11,12-EET. Arachidonate + Oxygen + NADPH + H+ <=> 11,12-EET + NADP+ + H2O (R07050, EC 1.14.14.1). Catalysed by cytochrome P450 family 2 subfamily B: 102169213, CYP2B6, 108633257, 108634920; cytochrome P450 family 2 subfamily C: CYP2C89, CYP2C81, 102180722, CYP2C87, CYP2C90, CYP2C88, CYP2C320, CYP2C82; cytochrome P450 family 2 subfamily J: CYP2J29, CYP2J28, CYP2J26, CYP2J30; long-chain fatty acid omega-monooxygenase: 102168409, 102172683, 102174619, 102178903, CYP4A41, 108633240.
  11,12-EET => 11,12-DHET. 11,12-EET + H2O <=> 11,12-DHET (R07109, EC 3.3.2.10). Catalysed by soluble epoxide hydrolase / lipid-phosphate phosphatase: EPHX2.
  Arachidonate => 8,9-EET. Arachidonate + Oxygen + NADPH + H+ <=> 8,9-EET + NADP+ + H2O (R07051, EC 1.14.14.1). Catalysed by cytochrome P450 family 2 subfamily B: 102169213, CYP2B6, 108633257, 108634920; cytochrome P450 family 2 subfamily C: CYP2C89, CYP2C81, 102180722, CYP2C87, CYP2C90, CYP2C88, CYP2C320, CYP2C82; cytochrome P450 family 2 subfamily J: CYP2J29, CYP2J28, CYP2J26, CYP2J30.
  8,9-EET => 8,9-DHET. 8,9-EET + H2O <=> 8,9-DHET (R07110, EC 3.3.2.10). Catalysed by soluble epoxide hydrolase / lipid-phosphate phosphatase: EPHX2.
  Arachidonate => 5,6-EET. Arachidonate + Oxygen + NADPH + H+ <=> 5,6-EET + NADP+ + H2O (R07052, EC 1.14.14.1). Catalysed by cytochrome P450 family 2 subfamily B: 102169213, CYP2B6, 108633257, 108634920; cytochrome P450 family 2 subfamily C: CYP2C89, CYP2C81, 102180722, CYP2C87, CYP2C90, CYP2C88, CYP2C320, CYP2C82; cytochrome P450 family 2 subfamily J: CYP2J29, CYP2J28, CYP2J26, CYP2J30.
  5,6-EET => 5,6-DHET. 5,6-EET + H2O <=> 5,6-DHET (R07111, EC 3.3.2.10). Catalysed by soluble epoxide hydrolase / lipid-phosphate phosphatase: EPHX2.
  Arachidonate => 8(S)-HPETE. Arachidonate + Oxygen <=> 8(S)-HPETE (R07053, EC 1.13.11.-). Catalysed by arachidonate 15-lipoxygenase (second type) / 8-lipoxygenase (S-type): 102169702.
  Arachidonate => 16(R)-HETE. Arachidonate + Oxygen + NADPH + H+ <=> 16(R)-HETE + NADP+ + H2O (R07054, EC 1.14.14.1). Catalysed by cytochrome P450 family 2 subfamily C: CYP2C89, CYP2C81, 102180722, CYP2C87, CYP2C90, CYP2C88, CYP2C320, CYP2C82.
